EMBL GEMs Yaniella halotolerans DSM 15476: Oxidative Phosphorylation
Organism: Yaniella halotolerans DSM 15476
10 reactions and 16 genes.
The model file names no subsystems; reactions are grouped by the subsystem or pathway that their identifiers have in BiGG, VMH, KEGG or MetaCyc, so a group may be only a fragment of its pathway.

1. Glucose dehydrogenase (ubiquinone-8 as acceptor) (periplasm)
   Ubiquinone-8 [cytosol] + D-Glucose [periplasm] + H2O [periplasm] -> Ubiquinol-8 [cytosol] + D-Gluconate [periplasm] + H+ [periplasm]
   Genes: WP_022869703.1

2. L-Lactate dehydrogenase (ubiquinone), EC 1.1.2.3
   L-Lactate + Ubiquinone-8 -> Pyruvate + Ubiquinol-8  (cytosol)
   Genes: WP_022870386.1

3. Pyruvate oxidase
   H2O + Pyruvate + Ubiquinone-8 -> Acetate + CO2 + Ubiquinol-8  (cytosol)
   Genes: WP_022869841.1 or WP_022869957.1

4. L-Lactate dehydrogenase (menaquinone), EC 1.1.2.3
   L-Lactate + Menaquinone 8 -> Menaquinol 8 + Pyruvate  (cytosol)
   Genes: WP_022870386.1

5. NADPH Quinone Reductase (Ubiquinone-8)
   H+ + NADPH + Ubiquinone-8 -> NADP+ + Ubiquinol-8  (cytosol)
   Genes: WP_022869147.1

6. Nitrate reductase (Ubiquinol-8)
   2 H+ [cytosol] + Nitrate [cytosol] + Ubiquinol-8 [cytosol] -> H2O [cytosol] + Nitrite [cytosol] + Ubiquinone-8 [cytosol] + 2 H+ [extracellular space]

7. QRr
   H+ + NADPH + Ubiquinone -> NADP+ + Ubiquinol  (cytosol)
   Genes: WP_029629362.1

8. Thioredoxin reductase (NADPH), EC 1.8.1.9
   H+ + NADPH + Oxidized thioredoxin -> NADP+ + Reduced thioredoxin  (cytosol)
   Genes: WP_022870921.1 or WP_022871050.1 or WP_029629289.1

9. CYO1a
   2 H+ [cytosol] + 2 Ferricytochrome c [cytosol] + Ubiquinol [cytosol] -> 2 H+ [extracellular space] + 2 Ferrocytochrome c C42H53FeN8O6S2 [cytosol] + Ubiquinone [cytosol]
   Genes: WP_022870763.1 and WP_022870764.1 and WP_022870765.1

10. CYO1b
   0.5 O2 + 2 Ferrocytochrome c C42H53FeN8O6S2 -> H2O + 2 Ferricytochrome c  (cytosol)
   Genes: WP_022870758.1 and WP_022870823.1 and WP_040895426.1 and WP_051129692.1